Fatty acid synthesis in Clostridium saccharolyticum WM1
Subsystem of AGORA2 Clostridium saccharolyticum WM1, a genome-scale metabolic model of Clostridium saccharolyticum WM1, version 2.01. It holds 95 reactions and 12 genes.

1. 3-oxoacyl-[acyl-carrier-protein] synthase (n-C10:0) (3OAS100), EC 2.3.1.41
   H+ + Malonyl-[acyl-carrier protein] + Octanoyl-ACP (n-C8:0ACP) -> 3-Oxodecanoyl-[acyl-carrier protein] + acyl carrier protein + CO2  (cytosol)
   Genes: CLOSA_RS00230 and CLOSA_RS00205

2. 3-oxoacyl-[acyl-carrier-protein] reductase (n-C10:0) (3OAR100), EC 1.1.1.100
   3-Oxodecanoyl-[acyl-carrier protein] + H+ + NADPH <-> (R)-3-Hydroxydecanoyl-[acyl-carrier protein] + NADP+  (cytosol)
   Genes: CLOSA_RS00575 or CLOSA_RS13465 or CLOSA_RS00225 or CLOSA_RS01470 or CLOSA_RS03135 or CLOSA_RS11300

3. 10-methyl-undecanoyl-ACPmalonyl-[acyl-carrier-protein] C-acyltransferase (decarboxylating) (3OAS10M11), EC 2.3.1.41
   10-methyl-undecanoyl-ACP + H+ + Malonyl-[acyl-carrier protein] -> 12-methyl-3-oxo-tridecanoyl-ACP + acyl carrier protein + CO2  (cytosol)
   Genes: CLOSA_RS00230 and CLOSA_RS00205

4. 12-methyl-3-oxo-tridecanoyl-ACPNADP+ oxidoreductase (3OAR12M13), EC 1.1.1.100
   12-methyl-3-oxo-tridecanoyl-ACP + H+ + NADPH <-> 12-methyl-3-hydroxy-tridecanoyl-ACP + NADP+  (cytosol)
   Genes: CLOSA_RS11300 or CLOSA_RS03135 or CLOSA_RS01470 or CLOSA_RS00225 or CLOSA_RS13465 or CLOSA_RS00575

5. 3-oxoacyl-[acyl-carrier-protein] synthase (n-C12:0) (3OAS120), EC 2.3.1.41
   Decanoyl-ACP (n-C10:0ACP) + H+ + Malonyl-[acyl-carrier protein] -> 3-Oxododecanoyl-[acyl-carrier protein] + acyl carrier protein + CO2  (cytosol)
   Genes: CLOSA_RS00230 and CLOSA_RS00205

6. 3-oxoacyl-[acyl-carrier-protein] reductase (n-C12:0) (3OAR120), EC 1.1.1.100
   3-Oxododecanoyl-[acyl-carrier protein] + H+ + NADPH <-> (R)-3-Hydroxydodecanoyl-[acyl-carrier protein] + NADP+  (cytosol)
   Genes: CLOSA_RS00575 or CLOSA_RS00225 or CLOSA_RS13465 or CLOSA_RS01470 or CLOSA_RS03135 or CLOSA_RS11300

7. 12-methyl-tridecanoyl-ACPmalonyl-[acyl-carrier-protein] C-acyltransferase (decarboxylating) (3OAS12M13), EC 2.3.1.41
   12-methyl-tridecanoyl-ACP + H+ + Malonyl-[acyl-carrier protein] -> 14-methyl-3-oxo-pentadecanoyl-ACP + acyl carrier protein + CO2  (cytosol)
   Genes: CLOSA_RS00230 and CLOSA_RS00205

8. 14-methyl-3-oxo-pentadecanoyl-ACPNADP+ oxidoreductase (3OAR14M15), EC 1.1.1.100
   14-methyl-3-oxo-pentadecanoyl-ACP + H+ + NADPH <-> 14-methyl-3-hydroxy-pentadecanoyl-ACP + NADP+  (cytosol)
   Genes: CLOSA_RS00575 or CLOSA_RS01470 or CLOSA_RS00225 or CLOSA_RS13465 or CLOSA_RS11300 or CLOSA_RS03135

9. 3-oxoacyl-[acyl-carrier-protein] synthase (n-C14:0) (3OAS140), EC 2.3.1.41
   Dodecanoyl-ACP (n-C12:0ACP) + H+ + Malonyl-[acyl-carrier protein] -> 3-Oxotetradecanoyl-[acyl-carrier protein] + acyl carrier protein + CO2  (cytosol)
   Genes: CLOSA_RS00205 and CLOSA_RS00230

10. 3-oxoacyl-[acyl-carrier-protein] reductase (n-C14:0) (3OAR140), EC 1.1.1.100
   3-Oxotetradecanoyl-[acyl-carrier protein] + H+ + NADPH <-> (R)-3-Hydroxytetradecanoyl-[acyl-carrier protein] + NADP+  (cytosol)
   Genes: CLOSA_RS00225 or CLOSA_RS13465 or CLOSA_RS01470 or CLOSA_RS00575 or CLOSA_RS03135 or CLOSA_RS11300

11. 3-oxoacyl-[acyl-carrier-protein] synthase (n-C16:0) (3OAS160), EC 2.3.1.41
   H+ + Malonyl-[acyl-carrier protein] + Myristoyl-ACP (n-C14:0ACP) -> 3-Oxohexadecanoyl-[acyl-carrier protein] + acyl carrier protein + CO2  (cytosol)
   Genes: CLOSA_RS00205 and CLOSA_RS00230

12. 3-oxoacyl-[acyl-carrier-protein] reductase (n-C16:0) (3OAR160), EC 1.1.1.100
   3-Oxohexadecanoyl-[acyl-carrier protein] + H+ + NADPH <-> R-3-hydroxypalmitoyl-[acyl-carrier protein] + NADP+  (cytosol)
   Genes: CLOSA_RS00575 or CLOSA_RS01470 or CLOSA_RS00225 or CLOSA_RS13465 or CLOSA_RS03135 or CLOSA_RS11300

13. 3-oxoacyl-[acyl-carrier-protein] synthase (n-C18:0) (3OAS180), EC 2.3.1.41
   H+ + Malonyl-[acyl-carrier protein] + Palmitoyl-ACP (n-C16:0ACP) -> 3-Oxooctadecanoyl-[acyl-carrier protein] + acyl carrier protein + CO2  (cytosol)
   Genes: CLOSA_RS00230 and CLOSA_RS00205

14. 3-oxoacyl-[acyl-carrier-protein] reductase (n-C18:0) (3OAR180), EC 1.1.1.100
   3-Oxooctadecanoyl-[acyl-carrier protein] + H+ + NADPH <-> (R)-3-Hydroxyoctadecanoyl-[acyl-carrier protein] + NADP+  (cytosol)
   Genes: CLOSA_RS03135 or CLOSA_RS11300 or CLOSA_RS00575 or CLOSA_RS01470 or CLOSA_RS00225 or CLOSA_RS13465

15. 2-methylpropionyl-ACPmalonyl-[acyl-carrier-protein] C-acyltransferase (decarboxylating) (3OAS2M3), EC 2.3.1.41
   2-methylpropionyl-ACP,isobutyryl-ACP + H+ + Malonyl-[acyl-carrier protein] -> 4-methyl-3-oxo-pentanoyl-ACP + acyl carrier protein + CO2  (cytosol)
   Genes: CLOSA_RS00205 and CLOSA_RS00230

16. 4-methyl-3-oxo-pentanoyl-ACPNADP+ oxidoreductase (3OAR4M5), EC 1.1.1.100
   4-methyl-3-oxo-pentanoyl-ACP + H+ + NADPH <-> 4-methyl-3-hydroxy-pentanoyl-ACP + NADP+  (cytosol)
   Genes: CLOSA_RS11300 or CLOSA_RS03135 or CLOSA_RS13465 or CLOSA_RS00225 or CLOSA_RS01470 or CLOSA_RS00575

17. 3-methylbutanoyl-ACPmalonyl-[acyl-carrier-protein] C-acyltransferase (decarboxylating) (3OAS3M4), EC 2.3.1.41
   3-methylbutanoyl-ACP,isovaleryl-ACP + H+ + Malonyl-[acyl-carrier protein] -> 5-methyl-3-oxo-hexanoyl-ACP + acyl carrier protein + CO2  (cytosol)
   Genes: CLOSA_RS00205 and CLOSA_RS00230

18. 5-methyl-3-oxo-hexanoyl-ACPNADP+ oxidoreductase (3OAR5M6), EC 1.1.1.100
   5-methyl-3-oxo-hexanoyl-ACP + H+ + NADPH <-> 5-methyl-3-hydroxy-hexanoyl-ACP + NADP+  (cytosol)
   Genes: CLOSA_RS01470 or CLOSA_RS13465 or CLOSA_RS00225 or CLOSA_RS00575 or CLOSA_RS03135 or CLOSA_RS11300

19. 5-methyl-3-hydroxy-hexanoyl-ACP hydro-lyase (3HAD5M6), EC 4.2.1.59
   5-methyl-3-hydroxy-hexanoyl-ACP -> 5-methyl-trans-hex-2-enoyl-ACP + H2O  (cytosol)

20. 5mthex2eACP[c][e]:nad[c]P+ oxidoreductase (A-specific) (EAR5M6), EC 1.3.1.10
   5-methyl-trans-hex-2-enoyl-ACP + H+ + NADPH -> 5-methyl-hexanoyl-ACP + NADP+  (cytosol)

21. 5-methyl-hexanoyl-ACPmalonyl-[acyl-carrier-protein] C-acyltransferase (decarboxylating) (3OAS5M6), EC 2.3.1.41
   5-methyl-hexanoyl-ACP + H+ + Malonyl-[acyl-carrier protein] -> 7-methyl-3-oxo-octanoyl-ACP + acyl carrier protein + CO2  (cytosol)
   Genes: CLOSA_RS00205 and CLOSA_RS00230

22. 7-methyl-3-oxo-octanoyl-ACPNADP+ oxidoreductase (3OAR7M8), EC 1.1.1.100
   7-methyl-3-oxo-octanoyl-ACP + H+ + NADPH <-> 7-methyl-3-hydroxy-octanoyl-ACP + NADP+  (cytosol)
   Genes: CLOSA_RS03135 or CLOSA_RS11300 or CLOSA_RS01470 or CLOSA_RS00225 or CLOSA_RS13465 or CLOSA_RS00575

23. 7-methyl-3-hydroxy-octanoyl-ACP hydro-lyase (3HAD7M8), EC 4.2.1.59
   7-methyl-3-hydroxy-octanoyl-ACP -> 7-methyl-trans-oct-2-enoyl-ACP + H2O  (cytosol)

24. 7mtoct2eACP[c][e]:nad[c]P+ oxidoreductase (A-specific) (EAR7M8), EC 1.3.1.10
   7-methyl-trans-oct-2-enoyl-ACP + H+ + NADPH -> 7-methyl-octanoyl-ACP + NADP+  (cytosol)

25. 7-methyl-octanoyl-ACPmalonyl-[acyl-carrier-protein] C-acyltransferase (decarboxylating) (3OAS7M8), EC 2.3.1.41
   7-methyl-octanoyl-ACP + H+ + Malonyl-[acyl-carrier protein] -> 9-methyl-3-oxo-decanoyl-ACP + acyl carrier protein + CO2  (cytosol)
   Genes: CLOSA_RS00205 and CLOSA_RS00230

26. 9-methyl-3-oxo-decanoyl-ACPNADP+ oxidoreductase (3OAR9M10), EC 1.1.1.100
   9-methyl-3-oxo-decanoyl-ACP + H+ + NADPH <-> 9-methyl-3-hydroxy-decanoyl-ACP + NADP+  (cytosol)
   Genes: CLOSA_RS11300 or CLOSA_RS03135 or CLOSA_RS00225 or CLOSA_RS13465 or CLOSA_RS01470 or CLOSA_RS00575

27. 9-methyl-3-hydroxy-decanoyl-ACP hydro-lyase (3HAD9M10), EC 4.2.1.59
   9-methyl-3-hydroxy-decanoyl-ACP -> 9-methyl-trans-dec-2-enoyl-ACP + H2O  (cytosol)

28. 9-methyl-trans-dec-2-enoyl-ACPNAD+ oxidoreductase (A-specific) (EAR9M10x), EC 1.3.1.9
   9-methyl-trans-dec-2-enoyl-ACP + H+ + NADH -> 9-methyl-decanoyl-ACP + NAD+  (cytosol)

29. 9-methyl-decanoyl-ACPmalonyl-[acyl-carrier-protein] C-acyltransferase (decarboxylating) (3OAS9M10), EC 2.3.1.41
   9-methyl-decanoyl-ACP + H+ + Malonyl-[acyl-carrier protein] -> 11-methyl-3-oxo-dodecanoyl-ACP + acyl carrier protein + CO2  (cytosol)
   Genes: CLOSA_RS00230 and CLOSA_RS00205

30. 11-methyl-3-oxo-dodecanoyl-ACPNADP+ oxidoreductase (3OAR11M12), EC 1.1.1.100
   11-methyl-3-oxo-dodecanoyl-ACP + H+ + NADPH <-> 11-methyl-3-hydroxy-dodecanoyl-ACP + NADP+  (cytosol)
   Genes: CLOSA_RS11300 or CLOSA_RS03135 or CLOSA_RS00575 or CLOSA_RS01470 or CLOSA_RS00225 or CLOSA_RS13465

31. 11-methyl-3-hydroxy-dodecanoyl-ACP hydro-lyase (3HAD11M12), EC 4.2.1.59
   11-methyl-3-hydroxy-dodecanoyl-ACP -> 11-methyl-trans-dodec-2-enoyl-ACP + H2O  (cytosol)

32. 11-methyl-trans-dodec-2-enoyl-ACPNAD+ oxidoreductase (A-specific) (EAR11M12x), EC 1.3.1.9
   11-methyl-trans-dodec-2-enoyl-ACP + H+ + NADH -> 11-methyl-dodecanoyl-ACP + NAD+  (cytosol)

33. 11-methyl-dodecanoyl-ACPmalonyl-[acyl-carrier-protein] C-acyltransferase (decarboxylating) (3OAS11M12), EC 2.3.1.41
   11-methyl-dodecanoyl-ACP + H+ + Malonyl-[acyl-carrier protein] -> 13-methyl-3-oxo-tetra-decanoyl-ACP + acyl carrier protein + CO2  (cytosol)
   Genes: CLOSA_RS00230 and CLOSA_RS00205

34. 13-methyl-3-oxo-tetra-decanoyl-ACPNADP+ oxidoreductase (3OAR13M14), EC 1.1.1.100
   13-methyl-3-oxo-tetra-decanoyl-ACP + H+ + NADPH <-> 13-methyl-3-hydroxy-tetra-decanoyl-ACP + NADP+  (cytosol)
   Genes: CLOSA_RS00575 or CLOSA_RS00225 or CLOSA_RS13465 or CLOSA_RS01470 or CLOSA_RS03135 or CLOSA_RS11300

35. 13-methyl-3-hydroxy-tetra-decanoyl-ACP hydro-lyase (3HAD13M14), EC 4.2.1.59
   13-methyl-3-hydroxy-tetra-decanoyl-ACP -> 13-methyl-trans-tetra-dec-2-enoyl-ACP + H2O  (cytosol)

36. 13-methyl-trans-tetra-dec-2-enoyl-ACPNAD+ oxidoreductase (A-specific) (EAR13M14x), EC 1.3.1.9
   13-methyl-trans-tetra-dec-2-enoyl-ACP + H+ + NADH -> 13-methyl-tetra-decanoyl-ACP + NAD+  (cytosol)

37. 13-methyl-tetra-decanoyl-ACPmalonyl-[acyl-carrier-protein] C-acyltransferase (decarboxylating) (3OAS13M14), EC 2.3.1.41
   13-methyl-tetra-decanoyl-ACP + H+ + Malonyl-[acyl-carrier protein] -> 15-methyl-3-oxo-hexa-decanoyl-ACP + acyl carrier protein + CO2  (cytosol)
   Genes: CLOSA_RS00230 and CLOSA_RS00205

38. 15-methyl-3-oxo-hexa-decanoyl-ACPNADP+ oxidoreductase (3OAR15M16), EC 1.1.1.100
   15-methyl-3-oxo-hexa-decanoyl-ACP + H+ + NADPH <-> 15-methyl-3-hydroxy-hexa-decanoyl-ACP + NADP+  (cytosol)
   Genes: CLOSA_RS00225 or CLOSA_RS13465 or CLOSA_RS01470 or CLOSA_RS00575 or CLOSA_RS03135 or CLOSA_RS11300

39. 15-methyl-3-hydroxy-hexa-decanoyl-ACP hydro-lyase (3HAD15M16), EC 4.2.1.59
   15-methyl-3-hydroxy-hexa-decanoyl-ACP -> 15-methyl-trans-hexa-dec-2-enoyl-ACP + H2O  (cytosol)

40. 15mtpalm2eACP[c][e]:nad[c]P+ oxidoreductase (A-specific) (EAR15M16), EC 1.3.1.10
   15-methyl-trans-hexa-dec-2-enoyl-ACP + H+ + NADPH -> 15-methyl-hexa-decanoyl-ACP + NADP+  (cytosol)

41. 4-methyl-3-oxo-hexanoyl-ACPmalonyl-[acyl-carrier-protein] C-acyltransferase (decarboxylating) (3OAS4M3O6), EC 2.3.1.41
   2-methylbutanoyl-ACP,2-methylbutyryl-ACP + H+ + Malonyl-[acyl-carrier protein] -> 4-methyl-3-oxo-hexanoyl-ACP + acyl carrier protein + CO2  (cytosol)
   Genes: CLOSA_RS00230 and CLOSA_RS00205

42. 4-methyl-3-oxo-hexanoyl-ACPNADP+ oxidoreductase (3OAR4M6), EC 1.1.1.100
   4-methyl-3-oxo-hexanoyl-ACP + H+ + NADPH <-> 4-methyl-3-hydroxy-hexanoyl-ACP + NADP+  (cytosol)
   Genes: CLOSA_RS00575 or CLOSA_RS01470 or CLOSA_RS00225 or CLOSA_RS13465 or CLOSA_RS11300 or CLOSA_RS03135

43. 4-methyl-3-hydroxy-hexanoyl-ACP hydro-lyase (3HAD4M6), EC 4.2.1.59
   4-methyl-3-hydroxy-hexanoyl-ACP -> 4-methyl-trans-hex-2-enoyl-ACP + H2O  (cytosol)

44. 4mthex2eACP[c][e]:nad[c]P+ oxidoreductase (A-specific) (EAR4M6), EC 1.3.1.10
   4-methyl-trans-hex-2-enoyl-ACP + H+ + NADPH -> 4-methyl-hexanoyl-ACP + NADP+  (cytosol)

45. 4-methyl-hexanoyl-ACPmalonyl-[acyl-carrier-protein] C-acyltransferase (decarboxylating) (3OAS4M6), EC 2.3.1.41
   4-methyl-hexanoyl-ACP + H+ + Malonyl-[acyl-carrier protein] -> 6-methyl-3-oxo-octanoyl-ACP + acyl carrier protein + CO2  (cytosol)
   Genes: CLOSA_RS00205 and CLOSA_RS00230

46. 6-methyl-3-oxo-octanoyl-ACPNADP+ oxidoreductase (3OAR6M8), EC 1.1.1.100
   6-methyl-3-oxo-octanoyl-ACP + H+ + NADPH <-> 6-methyl-3-hydroxy-octanoyl-ACP + NADP+  (cytosol)
   Genes: CLOSA_RS00575 or CLOSA_RS01470 or CLOSA_RS13465 or CLOSA_RS00225 or CLOSA_RS03135 or CLOSA_RS11300

47. 6-methyl-3-hydroxy-octanoyl-ACP hydro-lyase (3HAD6M8), EC 4.2.1.59
   6-methyl-3-hydroxy-octanoyl-ACP -> 6-methyl-trans-oct-2-enoyl-ACP + H2O  (cytosol)

48. 6-methyl-trans-oct-2-enoyl-ACPNAD+ oxidoreductase (A-specific) (EAR6M8x), EC 1.3.1.9
   6-methyl-trans-oct-2-enoyl-ACP + H+ + NADH -> 6-methyl-octanoyl-ACP + NAD+  (cytosol)

49. 6-methyl-octanoyl-ACPmalonyl-[acyl-carrier-protein] C-acyltransferase (decarboxylating) (3OAS6M8), EC 2.3.1.41
   6-methyl-octanoyl-ACP + H+ + Malonyl-[acyl-carrier protein] -> 8-methyl-3-oxo-decanoyl-ACP + acyl carrier protein + CO2  (cytosol)
   Genes: CLOSA_RS00230 and CLOSA_RS00205

50. 8-methyl-3-oxo-decanoyl-ACPNADP+ oxidoreductase (3OAR8M10), EC 1.1.1.100
   8-methyl-3-oxo-decanoyl-ACP + H+ + NADPH <-> 8-methyl-3-hydroxy-decanoyl-ACP + NADP+  (cytosol)
   Genes: CLOSA_RS11300 or CLOSA_RS03135 or CLOSA_RS01470 or CLOSA_RS13465 or CLOSA_RS00225 or CLOSA_RS00575

51. 8-methyl-3-hydroxy-decanoyl-ACP hydro-lyase (3HAD8M10), EC 4.2.1.59
   8-methyl-3-hydroxy-decanoyl-ACP -> 8-methyl-trans-dec-2-enoyl-ACP + H2O  (cytosol)

52. 8-methyl-trans-dec-2-enoyl-ACPNAD+ oxidoreductase (A-specific) (EAR8M10x), EC 1.3.1.9
   8-methyl-trans-dec-2-enoyl-ACP + H+ + NADH -> 8-methyl-decanoyl-ACP + NAD+  (cytosol)

53. 8-methyl-decanoyl-ACPmalonyl-[acyl-carrier-protein] C-acyltransferase (decarboxylating) (3OAS8M10), EC 2.3.1.41
   8-methyl-decanoyl-ACP + H+ + Malonyl-[acyl-carrier protein] -> 10-methyl-3-oxo-dodecanoyl-ACP + acyl carrier protein + CO2  (cytosol)
   Genes: CLOSA_RS00230 and CLOSA_RS00205

54. 10-methyl-3-oxo-dodecanoyl-ACPNADP+ oxidoreductase (3OAR10M12), EC 1.1.1.100
   10-methyl-3-oxo-dodecanoyl-ACP + H+ + NADPH <-> 10-methyl-3-hydroxy-dodecanoyl-ACP + NADP+  (cytosol)
   Genes: CLOSA_RS11300 or CLOSA_RS03135 or CLOSA_RS00575 or CLOSA_RS01470 or CLOSA_RS13465 or CLOSA_RS00225

55. 10-methyl-3-hydroxy-dodecanoyl-ACP hydro-lyase (3HAD10M12), EC 4.2.1.59
   10-methyl-3-hydroxy-dodecanoyl-ACP -> 10-methyl-trans-dodec-2-enoyl-ACP + H2O  (cytosol)

56. 10mtddec2eACP[c][e]:nad[c]P+ oxidoreductase (A-specific) (EAR10M12), EC 1.3.1.10
   10-methyl-trans-dodec-2-enoyl-ACP + H+ + NADPH -> 10-methyl-dodecanoyl-ACP + NADP+  (cytosol)

57. 10-methyl-dodecanoyl-ACPmalonyl-[acyl-carrier-protein] C-acyltransferase (decarboxylating) (3OAS10M12), EC 2.3.1.41
   10-methyl-dodecanoyl-ACP + H+ + Malonyl-[acyl-carrier protein] -> 12-methyl-3-oxo-tetra-decanoyl-ACP + acyl carrier protein + CO2  (cytosol)
   Genes: CLOSA_RS00205 and CLOSA_RS00230

58. 12-methyl-3-oxo-tetra-decanoyl-ACPNADP+ oxidoreductase (3OAR12M14), EC 1.1.1.100
   12-methyl-3-oxo-tetra-decanoyl-ACP + H+ + NADPH <-> 12-methyl-3-hydroxy-tetra-decanoyl-ACP + NADP+  (cytosol)
   Genes: CLOSA_RS00575 or CLOSA_RS00225 or CLOSA_RS13465 or CLOSA_RS01470 or CLOSA_RS11300 or CLOSA_RS03135

59. 12-methyl-3-hydroxy-tetra-decanoyl-ACP hydro-lyase (3HAD12M14), EC 4.2.1.59
   12-methyl-3-hydroxy-tetra-decanoyl-ACP -> 12-methyl-trans-tetra-dec-2-enoyl-ACP + H2O  (cytosol)

60. 12-methyl-trans-tetra-dec-2-enoyl-ACPNAD+ oxidoreductase (A-specific) (EAR12M14x), EC 1.3.1.9
   12-methyl-trans-tetra-dec-2-enoyl-ACP + H+ + NADH -> 12-methyl-tetra-decanoyl-ACP + NAD+  (cytosol)

61. 12-methyl-tetra-decanoyl-ACPmalonyl-[acyl-carrier-protein] C-acyltransferase (decarboxylating) (3OAS12M14), EC 2.3.1.41
   12-methyl-tetra-decanoyl-ACP + H+ + Malonyl-[acyl-carrier protein] -> 14-methyl-3-oxo-hexa-decanoyl-ACP + acyl carrier protein + CO2  (cytosol)
   Genes: CLOSA_RS00205 and CLOSA_RS00230

62. 14-methyl-3-oxo-hexa-decanoyl-ACPNADP+ oxidoreductase (3OAR14M16), EC 1.1.1.100
   14-methyl-3-oxo-hexa-decanoyl-ACP + H+ + NADPH <-> 14-methyl-3-hydroxy-hexa-decanoyl-ACP + NADP+  (cytosol)
   Genes: CLOSA_RS00575 or CLOSA_RS00225 or CLOSA_RS13465 or CLOSA_RS01470 or CLOSA_RS03135 or CLOSA_RS11300

63. 14-methyl-3-hydroxy-hexa-decanoyl-ACP hydro-lyase (3HAD14M16), EC 4.2.1.59
   14-methyl-3-hydroxy-hexa-decanoyl-ACP -> 14-methyl-trans-hexa-dec-2-enoyl-ACP + H2O  (cytosol)

64. 14mtpalm2eACP[c][e]:nad[c]P+ oxidoreductase (A-specific) (EAR14M16), EC 1.3.1.10
   14-methyl-trans-hexa-dec-2-enoyl-ACP + H+ + NADPH -> 14-methyl-hexa-decanoyl-ACP + NADP+  (cytosol)

65. 4-methyl-pentanoyl-ACPmalonyl-[acyl-carrier-protein] C-acyltransferase (decarboxylating) (3OAS4M5), EC 2.3.1.41
   4-methyl-pentanoyl-ACP + H+ + Malonyl-[acyl-carrier protein] -> 6-methyl-3-oxo-heptanoyl-ACP + acyl carrier protein + CO2  (cytosol)
   Genes: CLOSA_RS00230 and CLOSA_RS00205

66. 6-methyl-3-oxo-heptanoyl-ACPNADP+ oxidoreductase (3OAR6M7), EC 1.1.1.100
   6-methyl-3-oxo-heptanoyl-ACP + H+ + NADPH <-> 6-methyl-3-hydroxy-heptanoyl-ACP + NADP+  (cytosol)
   Genes: CLOSA_RS11300 or CLOSA_RS03135 or CLOSA_RS00575 or CLOSA_RS13465 or CLOSA_RS00225 or CLOSA_RS01470

67. 3-oxoacyl-[acyl-carrier-protein] synthase (n-C6:0) (3OAS60), EC 2.3.1.41
   Butyryl-ACP (n-C4:0ACP) + H+ + Malonyl-[acyl-carrier protein] -> 3-Oxohexanoyl-[acyl-carrier protein] + acyl carrier protein + CO2  (cytosol)
   Genes: CLOSA_RS00230 and CLOSA_RS00205

68. 3-oxoacyl-[acyl-carrier-protein] reductase (n-C6:0) (3OAR60), EC 1.1.1.100
   3-Oxohexanoyl-[acyl-carrier protein] + H+ + NADPH <-> (R)-3-Hydroxyhexanoyl-[acyl-carrier protein] + NADP+  (cytosol)
   Genes: CLOSA_RS13465 or CLOSA_RS00225 or CLOSA_RS01470 or CLOSA_RS00575 or CLOSA_RS11300 or CLOSA_RS03135

69. 6-methyl-heptanoyl-ACPmalonyl-[acyl-carrier-protein] C-acyltransferase (decarboxylating) (3OAS6M7), EC 2.3.1.41
   6-methyl-heptanoyl-ACP + H+ + Malonyl-[acyl-carrier protein] -> 8-methyl-3-oxo-nonanoyl-ACP + acyl carrier protein + CO2  (cytosol)
   Genes: CLOSA_RS00230 and CLOSA_RS00205

70. 8-methyl-3-oxo-nonanoyl-ACPNADP+ oxidoreductase (3OAR8M9), EC 1.1.1.100
   8-methyl-3-oxo-nonanoyl-ACP + H+ + NADPH <-> 8-methyl-3-hydroxy-nonanoyl-ACP + NADP+  (cytosol)
   Genes: CLOSA_RS00575 or CLOSA_RS00225 or CLOSA_RS13465 or CLOSA_RS01470 or CLOSA_RS11300 or CLOSA_RS03135

71. 3-oxoacyl-[acyl-carrier-protein] synthase (n-C8:0) (3OAS80), EC 2.3.1.41
   H+ + Hexanoyl-ACP (n-C6:0ACP) + Malonyl-[acyl-carrier protein] -> 3-Oxooctanoyl-[acyl-carrier protein] + acyl carrier protein + CO2  (cytosol)
   Genes: CLOSA_RS00230 and CLOSA_RS00205

72. 3-oxoacyl-[acyl-carrier-protein] reductase (n-C8:0) (3OAR80), EC 1.1.1.100
   3-Oxooctanoyl-[acyl-carrier protein] + H+ + NADPH <-> (R)-3-Hydroxyoctanoyl-[acyl-carrier protein] + NADP+  (cytosol)
   Genes: CLOSA_RS01470 or CLOSA_RS00225 or CLOSA_RS13465 or CLOSA_RS00575 or CLOSA_RS03135 or CLOSA_RS11300

73. 8-methyl-nonanoyl-ACPmalonyl-[acyl-carrier-protein] C-acyltransferase (decarboxylating) (3OAS8M9), EC 2.3.1.41
   8-methyl-nonanoyl-ACP + H+ + Malonyl-[acyl-carrier protein] -> 10-methyl-3-oxo-undecanoyl-ACP + acyl carrier protein + CO2  (cytosol)
   Genes: CLOSA_RS00230 and CLOSA_RS00205

74. 10-methyl-3-oxo-undecanoyl-ACPNADP+ oxidoreductase (3OAR10M11), EC 1.1.1.100
   10-methyl-3-oxo-undecanoyl-ACP + H+ + NADPH <-> 10-methyl-3-hydroxy-undecanoyl-ACP + NADP+  (cytosol)
   Genes: CLOSA_RS01470 or CLOSA_RS13465 or CLOSA_RS00225 or CLOSA_RS00575 or CLOSA_RS03135 or CLOSA_RS11300

75. 3-hydroxyacyl-CoA dehydratase (3-hydroxybutanoyl-CoA) (ECOAH1), EC 4.2.1.17
   (S)-3-hydroxybutanoyl-CoA(4-) <-> crotonoyl-CoA(4-) + H2O  (cytosol)
   Genes: CLOSA_RS19735

76. 3-hydroxyacyl-CoA dehydratase (3-hydroxyisobutyryl-CoA) (ECOAH12), EC 4.2.1.17
   2-Methylprop-2-enoyl-CoA + H2O -> (S)-3-Hydroxyisobutyryl-CoA  (cytosol)
   Genes: CLOSA_RS19735

77. 3-hydroxyacyl-CoA dehydratase (3-hydroxyoctanoyl-CoA) (ECOAH3), EC 4.2.1.17
   (S)-3-Hydroxyoctanoyl-CoA <-> H2O + trans-Oct-2-enoyl-CoA  (cytosol)
   Genes: CLOSA_RS19735

78. 3-hydroxyacyl-CoA dehydratase (3-hydroxydecanoyl-CoA) (ECOAH4), EC 4.2.1.17
   (S)-3-Hydroxydecanoyl-CoA <-> trans-Dec-2-enoyl-CoA + H2O  (cytosol)
   Genes: CLOSA_RS19735

79. 3-hydroxyacyl-CoA dehydratase (3-hydroxydodecanoyl-CoA) (ECOAH5), EC 4.2.1.17
   (S)-3-Hydroxydodecanoyl-CoA <-> trans-Dodec-2-enoyl-CoA + H2O  (cytosol)
   Genes: CLOSA_RS19735

80. 3-hydroxyacyl-CoA dehydratase (3-hydroxytetradecanoyl-CoA) (ECOAH6), EC 4.2.1.17
   (S)-3-Hydroxytetradecanoyl-CoA <-> H2O + trans-Tetradec-2-enoyl-CoA  (cytosol)
   Genes: CLOSA_RS19735

81. 3-hydroxyacyl-CoA dehydratase (3-hydroxyhexadecanoyl-CoA) (ECOAH7), EC 4.2.1.17
   (S)-3-Hydroxyhexadecanoyl-CoA <-> H2O + trans-Hexadec-2-enoyl-CoA  (cytosol)
   Genes: CLOSA_RS19735

82. 2-Methylprop-2-enoyl-CoA (2-Methylbut-2-enoyl-CoA) (ECOAH9), EC 4.2.1.17
   2-methylcrotonoyl-CoA(4-) + H2O <-> (2S,3S)-3-hydroxy-2-methylbutanoyl-CoA(4-)  (cytosol)
   Genes: CLOSA_RS19735

83. Fatty-Acid- Coenzyme A Ligase (Tetradecanoate) (FACOAL140i), EC 6.2.1.3
   ATP + CoA + tetradecanoate (n-C14:0) -> AMP + Diphosphate + Tetradecanoyl-CoA (n-C14:0CoA)  (cytosol)
   Genes: CLOSA_RS19765 or CLOSA_RS15060 or CLOSA_RS13180

84. C160 Fatty Acid Activation (FACOAL160i), EC 6.2.1.3
   ATP + CoA + Hexadecanoate (n-C16:0) -> AMP + Palmitoyl-CoA (n-C16:0CoA) + Diphosphate  (cytosol)
   Genes: CLOSA_RS15060 or CLOSA_RS13180 or CLOSA_RS19765

85. Fatty-Acid- Coenzyme A Ligase (Hexadecenoate) (FACOAL161)
   ATP + CoA + Hexadecenoate (n-C16:1) <-> AMP + Hexadecenoyl-CoA (n-C16:1CoA) + Diphosphate  (cytosol)
   Genes: CLOSA_RS19765 or CLOSA_RS15060 or CLOSA_RS13180

86. C180 Fatty Acid Activation (FACOAL180i), EC 6.2.1.3
   ATP + CoA + octadecanoate (n-C18:0) -> AMP + Diphosphate + Stearoyl-CoA (n-C18:0CoA)  (cytosol)
   Genes: CLOSA_RS15060 or CLOSA_RS13180 or CLOSA_RS19765

87. C181 Fatty Acid Activation (FACOAL181i), EC 6.2.1.3
   ATP + CoA + octadecenoate (n-C18:1) -> AMP + Octadecenoyl-CoA (n-C18:1CoA) + Diphosphate  (cytosol)
   Genes: CLOSA_RS19765 or CLOSA_RS15060 or CLOSA_RS13180

88. fatty-acid--CoA ligase (ANTEISO15) (FACOALAI15), EC 6.2.1.3
   ATP + CoA + Fatty acid (Anteiso-C15:0) <-> fa4coa,Anteiso-C15:0 CoA Anteisopentadecanoyl-CoA + AMP + Diphosphate  (cytosol)
   Genes: CLOSA_RS15060 or CLOSA_RS13180 or CLOSA_RS19765

89. fatty-acid--CoA ligase (ANTEISO17) (FACOALAI17), EC 6.2.1.3
   ATP + CoA + Fatty acid (Anteiso-C17:0) <-> fa12coa,Anteiso-C17:0 CoA Anteisoheptadecanoyl-CoA + AMP + Diphosphate  (cytosol)
   Genes: CLOSA_RS13180 or CLOSA_RS15060 or CLOSA_RS19765

90. fatty-acid--CoA ligase (ISO14) (FACOALI14), EC 6.2.1.3
   ATP + CoA + Fatty acid (Iso-C14:0) <-> AMP + fa1coa,Iso-C14:0 CoA Isotetradecanoyl-CoA + Diphosphate  (cytosol)
   Genes: CLOSA_RS19765 or CLOSA_RS13180 or CLOSA_RS15060

91. fatty-acid--CoA ligase (ISO15) (FACOALI15), EC 6.2.1.3
   ATP + CoA + Fatty acid (Iso-C15:0) <-> AMP + fa3coa,Iso-C15:0 CoA Isopentadecanoyl-CoA + Diphosphate  (cytosol)
   Genes: CLOSA_RS19765 or CLOSA_RS15060 or CLOSA_RS13180

92. fatty-acid--CoA ligase (ISO16) (FACOALI16), EC 6.2.1.3
   ATP + CoA + Fatty acid (iso-C16:0) <-> AMP + fa6coa,Iso-C16:0 CoA Isohexadecanoyl-CoA + Diphosphate  (cytosol)
   Genes: CLOSA_RS13180 or CLOSA_RS15060 or CLOSA_RS19765

93. fatty-acid--CoA ligase (ISO17) (FACOALI17), EC 6.2.1.3
   ATP + CoA + Fatty acid (Iso-C17:0) <-> AMP + fa11coa, Iso-C17:0 CoA Isoheptadecanoyl-CoA + Diphosphate  (cytosol)
   Genes: CLOSA_RS19765 or CLOSA_RS13180 or CLOSA_RS15060

94. beta-ketoacyl-ACP synthase (KAS14), EC 2.3.1.41
   Acetyl-ACP + H+ + Malonyl-[acyl-carrier protein] -> acyl carrier protein + Acetoacetyl-ACP + CO2  (cytosol)
   Genes: CLOSA_RS00230 and CLOSA_RS00205

95. 3-oxoacyl-[acyl-carrier-protein] reductase (n-C4:0) (3OAR40), EC 1.1.1.100
   Acetoacetyl-ACP + H+ + NADPH <-> (3R)-3-Hydroxyacyl-[acyl-carrier protein] + NADP+  (cytosol)
   Genes: CLOSA_RS11300 or CLOSA_RS03135 or CLOSA_RS01470 or CLOSA_RS00225 or CLOSA_RS13465 or CLOSA_RS00575

Genes: CLOSA_RS00575, CLOSA_RS13465, CLOSA_RS00225, CLOSA_RS01470, CLOSA_RS03135, CLOSA_RS11300, CLOSA_RS00230, CLOSA_RS00205, CLOSA_RS19735, CLOSA_RS19765, CLOSA_RS15060, CLOSA_RS13180